L-methionine biosynthesis via de novo pathway in Vespula pensylvanica

Class: Amino-acid biosynthesis. Proteins placed by automatic annotation (unreviewed entries).

Other members. Genes: H0235_004854 (A0A834UCX7)
